# Dioxin degradation - Buttiauxella agrestis
KEGG pathway bage00621
Organism: Buttiauxella agrestis (Prokaryotes > Bacteria > Enterobacteria > Buttiauxella)
Genes are placed on KEGG's reference pathway by orthology. The organism may not use every step.
Only part of this genome's gene assignments is listed here.
Class: Metabolism > Xenobiotics biodegradation and metabolism

Dioxins and dioxin-like compounds, including PCDDs, PCDFs and PCBs, are persistent organic pollutants (POPs) that are resistant to environmental degradation. However, POPs can be degraded by certain microorganisms with acquisition of a novel set of enzymes, such as biphenyl degradation by Paraburkholderia xenovorans LB400 involving four novel enzymes encoded in operon-like structures. DDT, another POP, and carbazol are also known to be degraded in similar pathways.

## Reactions
- 2-Hydroxymuconate <=> gamma-Oxalocrotonate (R03966, EC 5.3.2.6). Catalysed by 4-oxalocrotonate tautomerase: BADSM9389_23060.
